L-valine biosynthesis in Porphyromonas gingivalis W83

Class: Amino-acid biosynthesis. Proteins placed by automatic annotation (unreviewed entries).

Sub-pathway: L-valine from pyruvate
Step 4 of 4: branched-chain-amino-acid transaminase (EC 2.6.1.42). Genes: ilvE (PG_1290, Q7MV21)
  L-isoleucine + 2-oxoglutarate = (S)-3-methyl-2-oxopentanoate + L-glutamate [RHEA:24801]
  L-valine + 2-oxoglutarate = 3-methyl-2-oxobutanoate + L-glutamate [RHEA:24813]
  L-leucine + 2-oxoglutarate = 4-methyl-2-oxopentanoate + L-glutamate [RHEA:18321]
